Fatty acid beta-oxidation in Candidatus Accumulibacter regalis

Class: Lipid metabolism. Proteins placed by automatic annotation (unreviewed entries).

Member: long-chain-acyl-CoA dehydrogenase (EC 1.3.8.8); medium-chain acyl-CoA dehydrogenase (EC 1.3.8.7). Genes: fadE (AW11_00691, A0A011QNE3)
  a long-chain 2,3-saturated fatty acyl-CoA + oxidized [electron-transfer flavoprotein] + H(+) = a long-chain (2E)-enoyl-CoA + reduced [electron-transfer flavoprotein] [RHEA:17721]
  a medium-chain 2,3-saturated fatty acyl-CoA + oxidized [electron-transfer flavoprotein] + H(+) = a medium-chain (2E)-enoyl-CoA + reduced [electron-transfer flavoprotein] [RHEA:14477]
Member: 3-hydroxyacyl-CoA dehydrogenase (EC 1.1.1.35). Genes: fadN (AW11_00687, A0A011P786), fadJ (AW11_00689, A0A011QP08)
  a (3S)-3-hydroxyacyl-CoA + NAD(+) = a 3-oxoacyl-CoA + NADH + H(+) [RHEA:22432]
Other members. Genes: echA8_5 (AW11_02655, A0A011QDD1)
